NAD(+) biosynthesis in Spongiactinospora rosea

Class: Cofactor biosynthesis. Proteins placed by automatic annotation (unreviewed entries).

Sub-pathway: iminoaspartate from L-aspartate (oxidase route)
Step 1 of 1: L-aspartate oxidase (EC 1.4.3.16); nicotinate-nucleotide diphosphorylase (carboxylating) (EC 2.4.2.19). Genes: DP939_41690 (A0A366LJX4)
  L-aspartate + O2 = iminosuccinate + H2O2 [RHEA:25876]
  nicotinate beta-D-ribonucleotide + CO2 + diphosphate = quinolinate + 5-phospho-alpha-D-ribose 1-diphosphate + 2 H(+) [RHEA:12733]

Sub-pathway: nicotinate D-ribonucleotide from nicotinate
Step 1 of 1: nicotinate phosphoribosyltransferase (EC 6.3.4.21). Genes: DP939_38575 (A0A366LMI0)
  5-phospho-alpha-D-ribose 1-diphosphate + nicotinate + ATP + H2O = nicotinate beta-D-ribonucleotide + ADP + phosphate + diphosphate [RHEA:36163]

Sub-pathway: deamido-NAD(+) from nicotinate D-ribonucleotide
Step 1 of 1: nicotinate-nucleotide adenylyltransferase (EC 2.7.7.18). Genes: nadD (DP939_43695, A0A366LIX4)
  nicotinate beta-D-ribonucleotide + ATP + H(+) = deamido-NAD(+) + diphosphate [RHEA:22860]

Sub-pathway: NAD(+) from deamido-NAD(+) (L-Gln route)
Step 1 of 1: NAD(+) synthase (glutamine-hydrolyzing) (EC 6.3.5.1). Genes: nadE (DP939_10220, A0A366M313)
  deamido-NAD(+) + L-glutamine + ATP + H2O = L-glutamate + AMP + diphosphate + NAD(+) + H(+) [RHEA:24384]

Sub-pathway: quinolinate from L-kynurenine
Step 1 of 3: kynurenine 3-monooxygenase (EC 1.14.13.9). Genes: kmo (DP939_30865, A0A366LT26)
  L-kynurenine + NADPH + O2 + H(+) = 3-hydroxy-L-kynurenine + NADP(+) + H2O [RHEA:20545]
Step 2 of 3: kynureninase (EC 3.7.1.3). Genes: kynU (DP939_40295, A0A366LKR0)
  L-kynurenine + H2O = anthranilate + L-alanine + H(+) [RHEA:16813]
  3-hydroxy-L-kynurenine + H2O = 3-hydroxyanthranilate + L-alanine + H(+) [RHEA:25143]
Step 3 of 3: 3-hydroxyanthranilate 3,4-dioxygenase (EC 1.13.11.6). Genes: nbaC (DP939_40300, A0A366LM46), nbaC (DP939_08245, A0A366M5E6)
  3-hydroxyanthranilate + O2 = (2Z,4Z)-2-amino-3-carboxymuconate 6-semialdehyde [RHEA:17953]

Sub-pathway: quinolinate from iminoaspartate
Step 1 of 1: quinolinate synthase (EC 2.5.1.72). Genes: nadA (DP939_10395, A0A366M2F9)
  iminosuccinate + dihydroxyacetone phosphate = quinolinate + phosphate + 2 H2O + H(+) [RHEA:25888]
